GDP-L-fucose biosynthesis via de novo pathway in Entomomonas moraniae

Class: Nucleotide-sugar biosynthesis. Proteins placed by automatic annotation (unreviewed entries).

Sub-pathway: GDP-L-fucose from GDP-alpha-D-mannose
Step 2 of 2: GDP-L-fucose synthase (EC 1.1.1.271). Genes: fcl (DM558_05320, A0A3Q9JIB6)
  GDP-beta-L-fucose + NADP(+) = GDP-4-dehydro-alpha-D-rhamnose + NADPH + H(+) [RHEA:18885]
